Polypeptide chain elongation in Clostridium senegalense

Class: Protein biosynthesis. Proteins placed by automatic annotation (unreviewed entries).

Other members. Genes: efp (G3M99_01615, A0A6M0H118)
